Pygb
Organism: Rattus norvegicus (translated from human by orthology)
Identifier: G3V6Y6

Regulation collected from pathway and interaction resources:
- Phka1 activates Pygb [PhosphoSite, Wang; PMID 16887929, 21668450, 27660393]
- Phkg1 (Phosphorylase b kinase gamma catalytic chain, skeletal muscle/heart isoform) activates Pygb [HPRD, PhosphoPoint, PhosphoSite, Wang, phosphoELM; PMID 17081983, 9362479]
- Signalling regulators without a cited paper, each activates Pygb: A0A8I6B409, Calm1, Calm2, Calm2-ps2, Calml3, Phkb [Wang]; Phka2 [Cui2007, Wang]; Ripk3 [KEGG]
- Signalling regulators without a cited paper, each acts on Pygb: Lmtk2 [HPRD, PhosphoSite, iPTMnet, phosphoELM]
- Phosphorylation at Ser15 by Phkg1 [HPRD, KEA, PhosphoSite, phosphoELM; PMID 17081983, 9362479]; Phka1 [PhosphoSite]; Lmtk2 [HPRD, PhosphoSite, phosphoELM]
- Binding partners, no direction known: Actn1 [HPRD, SPIKE; PMID 12211109, 16713569]; Ppp1r3b [HINT, HuRI, IntAct; PMID 33961781, 32296183]; Pygl [HINT, HuRI, IntAct; PMID 25910212, 33961781, 25416956, 32296183]